# Coenzyme metabolism > phylloquinone biosynthesis > 1,4-dihydroxy-2-naphthoyl-CoA synthase (MenB/DHNS)

Organism: Chenopodium quinoa
Source: MapMan bin assignment (PLAZA 5.0)

Genes assigned to this bin (2):
- LOC110710603 (1,4-dihydroxy-2-naphthoyl-CoA synthase, peroxisomal-like)
- LOC110712610 (1,4-dihydroxy-2-naphthoyl-CoA synthase, peroxisomal-like)

Identifier: 7.14.5
Parent bin: Coenzyme metabolism > phylloquinone biosynthesis
